RNA biosynthesis > RNA polymerase II-dependent transcription > RNA polymerase-II phosphorylation/dephosphorylation > CTDK-I protein kinase complex
Aquilegia oxysepala, MapMan bin assignment (PLAZA 5.0)

Identifier: 15.3.2.1
Parent bin: RNA biosynthesis > RNA polymerase II-dependent transcription > RNA polymerase-II phosphorylation/dephosphorylation
Child terms with annotated genes: RNA biosynthesis > RNA polymerase II-dependent transcription > RNA polymerase-II phosphorylation/dephosphorylation > CTDK-I protein kinase complex > catalytic component CDKC-1/CTK1 (2); RNA biosynthesis > RNA polymerase II-dependent transcription > RNA polymerase-II phosphorylation/dephosphorylation > CTDK-I protein kinase complex > T-class cyclin regulatory component (3)

RNA biosynthesis > RNA polymerase II-dependent transcription > RNA polymerase-II phosphorylation/dephosphorylation > CTDK-I protein kinase complex > catalytic component CDKC-1/CTK1 (2):
Aqoxy6G00785, Aqoxy6G02791

RNA biosynthesis > RNA polymerase II-dependent transcription > RNA polymerase-II phosphorylation/dephosphorylation > CTDK-I protein kinase complex > T-class cyclin regulatory component (3):
Aqoxy5G01563, Aqoxy5G01616_Aqoxy5G01617, Aqoxy6G01124
